# cholesterol-ester transfer protein deficiency

Organism: Mus musculus
Source: Rat Genome Database disease ontology annotations
Evidence codes: ISO sequence orthology

A lipid metabolism disorder characterized by elevated levels of alpha-lipoprotein in the blood.

Genes annotated directly (2):
- Apoc3 (apolipoprotein C-III): ISO from ClinVar PMID:24941081
- Scarb1 (scavenger receptor class B, member 1): ISO from ClinVar PMID:25741868

Further genes annotated to more specific terms (2):
Abca1 Apoa1

Identifier: DOID:0111368
Synonyms: CEPT deficiency; CETP deficiency; Cholesteryl Ester Transfer Protein Deficiency; familial hyperalphalipoproteinemia; hyperalphalipoproteinemia
Parent terms: is a Hyperlipoproteinemias
Child terms with annotated genes: apolipoprotein C-III deficiency (3)
